Phytohormone action > auxin > biosynthesis
Carpinus fangiana, MapMan bin assignment (PLAZA 5.0)

Identifier: 11.2.1
Parent bin: Phytohormone action > auxin
Child terms with annotated genes: Phytohormone action > auxin > biosynthesis > indole-3-pyruvic acid (IPyA) pathway (10); Phytohormone action > auxin > biosynthesis > indole-3-acetamide (IAM) pathway (2)

Phytohormone action > auxin > biosynthesis > indole-3-pyruvic acid (IPyA) pathway (10):
- Cfa019180
- Cfa002507
- Cfa013338
- Cfa002882
- Cfa014838
- Cfa009195
- Cfa006034
- Cfa003256
- Cfa013204
- Cfa018489

Phytohormone action > auxin > biosynthesis > indole-3-acetamide (IAM) pathway (2):
Cfa006573, Cfa006574
